Organism: Pseudidiomarina sediminum. Proteins placed by automatic annotation (unreviewed entries).

Member: acyl phosphate:glycerol-3-phosphate acyltransferase (EC 2.3.1.275). Genes: plsY (CWI80_07245, A0A432Z373)
  an acyl phosphate + sn-glycerol 3-phosphate = a 1-acyl-sn-glycero-3-phosphate + phosphate [RHEA:34075]
Member: phosphate acyltransferase (EC 2.3.1.274). Genes: plsX (CWI80_01090, A0A432Z7Y2)
  a fatty acyl-[ACP] + phosphate = an acyl phosphate + holo-[ACP] [RHEA:42292]

Pathway: phospholipid metabolism (lipid metabolism) in Pseudidiomarina sediminum.
